Organism: Corynebacterium silvaticum. Proteins placed by automatic annotation (unreviewed entries).

Sub-pathway: AMP from IMP
Step 1 of 2: adenylosuccinate synthase (EC 6.3.4.4). Genes: purA (CBE74_10565, A0A7Y4LHG3)
  IMP + L-aspartate + GTP = N(6)-(1,2-dicarboxyethyl)-AMP + GDP + phosphate + 2 H(+) [RHEA:15753]
Step 2 of 2: adenylosuccinate lyase (EC 4.3.2.2). Genes: purB (CBE74_09840, A0A7Y4UPT5)
  N(6)-(1,2-dicarboxyethyl)-AMP = fumarate + AMP [RHEA:16853]
  (2S)-2-[5-amino-1-(5-phospho-beta-D-ribosyl)imidazole-4-carboxamido]succinate = 5-amino-1-(5-phospho-beta-D-ribosyl)imidazole-4-carboxamide + fumarate [RHEA:23920]

Pathway: AMP biosynthesis via de novo pathway (purine metabolism) in Corynebacterium silvaticum.
